S-adenosyl-L-methionine biosynthesis in Sulfurospirillum diekertiae

Class: Amino-acid biosynthesis. Proteins placed by automatic annotation (unreviewed entries).

Other members. Genes: Sdiek1_2089 (A0A1Y0HMC5)
